# alpha-Linolenic acid metabolism - Luteibacter aegosomatissinici
KEGG pathway laeo00592
Organism: Luteibacter aegosomatissinici (Prokaryotes > Bacteria > other Gammaproteobacteria > Luteibacter)
Projected from a reference pathway through KEGG orthologs, so not all of it need apply to this organism.
Only part of this genome's gene assignments is listed here.
Class: Metabolism > Lipid metabolism

Reactions
- Phosphatidylcholine => (9Z,12Z,15Z)-Octadecatrienoic acid. Phosphatidylcholine + H2O <=> 1-Acyl-sn-glycero-3-phosphocholine + (9Z,12Z,15Z)-Octadecatrienoic acid (R07859, EC 3.1.1.4). Catalysed by phospholipase A1/A2: L2Y97_15355.
- Phosphatidylcholine => (9Z,12Z,15Z)-Octadecatrienoic acid. Phosphatidylcholine + H2O <=> 2-Acyl-sn-glycero-3-phosphocholine + (9Z,12Z,15Z)-Octadecatrienoic acid (R07860, EC 3.1.1.32). Catalysed by phospholipase A1/A2: L2Y97_15355.
